EMBL GEMs Aliiglaciecola lipolytica E3: Reactions with no subsystem
Organism: Aliiglaciecola lipolytica E3
22 reactions and 19 genes.

- NAD+ + 1-Propanol ⇌ H+ + NADH + Propanal in the cytosol. Alcohol dehydrogenase (propanol) (EC 1.1.1.202), encoded by WP_008845247.1.
- Arsenate + Reduced thioredoxin → Arsenite + H2O + Oxidized thioredoxin in the cytosol. Arsenate reductase (thioredoxin) (EC 1.20.4.4), encoded by WP_008842896.1.
- (S)-3-Hydroxydodecanoyl-CoA ⇌ H2O + Trans Dodec 2 enoyl CoA in the cytosol. 3 hydroxyacyl CoA dehydratase  3 hydroxydodecanoyl CoA, encoded by WP_008843414.1.
- Reduced FMN + NADP+ → FMN + H+ + NADPH in the cytosol. NAD(P)H-flavin oxidoreductase (EC 1.5.1.39), encoded by WP_008843498.1.
- H+ + NADPH + Flavodoxin (oxidized) - obsolete → NADP+ + Flavodoxin (reduced) - obsolete in the cytosol. Flavodoxin reductase (NADPH) (EC 1.19.1.1, 1.19.1.), encoded by (WP_008843438.1 and WP_008844419.1) or (WP_008843438.1 and WP_008846768.1).
- Glutaredoxin (oxidized) + 2 Reduced glutathione → Glutaredoxin (reduced) + Oxidized glutathione in the cytosol. Glutaredoxin reductase (EC 1.8.4.2), encoded by WP_008843860.1 or WP_008845890.1.
- 2 Reduced glutathione + S-Sulfo-L-cysteine ⇌ L-Cysteine + Oxidized glutathione + H+ + Sulfite in the cytosol. SCYSSL, no gene assigned.
- L-Cysteine + H+ + NADPH → L-Alanine + Hydrogen sulfide + NADP+ in the cytosol. Cysteine lyase (nadph), encoded by WP_008842714.1.
- 0.000215957 10-Formyltetrahydrofolate + 0.497466 L-Alanine + 0.000215957 S-Adenosyl-L-methionine + 0.286451 L-Arginine + 0.233442 L-Asparagine + 0.233442 L-Aspartate + 52.4155 ATP + 0.00504062 Calcium + 0.00504062 Chloride + 0.000557809 CoA + 9.68419e-05 Co2+ + 0.129292 CTP + 0.000686609 Cu2+ + 0.0886878 L-Cysteine + 0.0253397 DATP + 0.0261638 DCTP + 0.0261638 DGTP + 0.0253397 DTTP + 0.000215957 FAD + 0.00650293 Fe2+ + 0.00756142 Fe3+ + 0.254849 L-Glutamine + 0.254849 L-Glutamate + 0.59329 Glycine + 0.208303 GTP + 47.0666 H2O + 0.0917461 L-Histidine + 0.281354 L-Isoleucine + 0.189029 Potassium + 0.436303 L-Leucine + 0.332324 L-Lysine + 0.148832 L-Methionine + 0.00840103 Magnesium + 0.000215957 5,10-Methylenetetrahydrofolate + 0.000669178 Mn2+ + 9.68419e-05 Menaquinol 8 + 0.00177318 NAD+ + 0.000432883 NADP+ + 0.179414 L-Phenylalanine + 0.214074 L-Proline + 0.000215957 Pyridoxal 5'-phosphate + 0.000215957 Riboflavin + 0.208977 L-Serine + 0.004201 Sulfate + 0.000215957 5,6,7,8-Tetrahydrofolate + 0.000215957 Thiamine diphosphate + 0.245675 L-Threonine + 0.0550478 L-Tryptophan + 0.133541 L-Tyrosine + 0.0968419 Undecaprenyl-diphospho-N-acetylmuramoyl-(N-acetylglucosamine)-L-ala-D-glu-meso-2,6-diaminopimeloyl-D-ala-D-ala + 0.139553 UTP + 0.409798 L-Valine + 0.000330231 Zinc → 52.2462 ADP + 52.2462 H+ + 52.242 Phosphate + 0.749462 Diphosphate in the cytosol. Biomass reaction, no gene assigned.
- Oxidized glutathione + 2 H2O ⇌ 2 Reduced glutathione + Hydrogen peroxide in the extracellular space. Glutathione peroxidase, encoded by WP_040522343.1.
- (S)-2-Acetolactate + H+ + NADPH → (R)-2,3-Dihydroxy-3-methylbutanoate + NADP+ in the cytosol. Acetohydroxy acid isomeroreductase (EC 1.1.1.86), encoded by WP_008846085.1.
- 3-Oxohexanoyl-CoA + CoA → Acetyl-CoA + Butanoyl-CoA in the cytosol. 3-ketoacyl-CoA thiolase (EC 2.3.1.9), encoded by WP_008842588.1 or WP_008845059.1 or WP_008846565.1.
- Acetoacetyl-CoA + Acetyl-CoA + H2O → CoA + H+ + Hydroxymethylglutaryl CoA in the cytosol. Hydroxymethylglutaryl CoA synthase (ir) (EC 2.3.3.10), no gene assigned.
- 3-Oxooctanoyl-CoA + CoA → Acetyl-CoA + Hexanoyl-CoA (n-C6:0CoA) in the cytosol. 3-ketoacyl-CoA thiolase (EC 2.3.1.9), encoded by WP_008845059.1 or WP_008846565.1.
- 3-Oxodecanoyl-CoA + CoA → Acetyl-CoA + Octanoyl-CoA (n-C8:0CoA) in the cytosol. 3-ketoacyl-CoA thiolase (EC 2.3.1.9), encoded by WP_008845059.1 or WP_008846565.1.
- 3-Oxododecanoyl-CoA + CoA → Acetyl-CoA + Decanoyl-CoA (n-C10:0CoA) in the cytosol. 3-ketoacyl-CoA thiolase (EC 2.3.1.9), encoded by WP_008845059.1 or WP_008846565.1.
- 3-Oxotetradecanoyl-CoA + CoA → Acetyl-CoA + Dodecanoyl-CoA (n-C12:0CoA) in the cytosol. 3-ketoacyl-CoA thiolase (EC 2.3.1.9), encoded by WP_008845059.1 or WP_008846565.1.
- 3-Oxohexadecanoyl-CoA + CoA → Acetyl-CoA + Tetradecanoyl-CoA (n-C14:0CoA) in the cytosol. 3-ketoacyl-CoA thiolase (EC 2.3.1.9), encoded by WP_008845059.1 or WP_008846565.1.
- H2O + 2-Oxopent-4-enoate → 4-Hydroxy-2-oxopentanoate in the cytosol. OP4ENH3 (EC 4.2.1.80), encoded by WP_008843811.1.
- 4-Hydroxy-2-oxopentanoate → Acetaldehyde + Pyruvate in the cytosol. HOPNTAL3 (EC 4.1.3.39), encoded by WP_008843809.1.
- L-Glutamate + N-Succinyl-2-L-amino-6-oxoheptanedioate → 2-Oxoglutarate + N-Succinyl-LL-2,6-diaminoheptanedioate in the cytosol. Succinyldiaminopimelate transaminase (EC 2.6.1.17), encoded by WP_008845851.1.
- D-Fructose → D-Glucose in the cytosol. Xylose isomerase (EC 5.3.1.5), encoded by WP_008845468.1.

Genes: WP_008845247.1, WP_008842896.1, WP_008842714.1, WP_008843414.1, WP_008843498.1, WP_008843438.1, WP_008844419.1, WP_008846768.1, WP_008843860.1, WP_008845890.1, WP_040522343.1, WP_008843809.1, WP_008846085.1, WP_008842588.1, WP_008845059.1, WP_008846565.1, WP_008843811.1, WP_008845851.1, WP_008845468.1